Formation and hydrolysis of cholesterol esters in Haemonchus contortus
Subsystem of Haecon_GEMv08 (haecon-GEM), a genome-scale metabolic model of Haemonchus contortus. It holds 179 reactions and 2 genes.

1. MAR03537
   cholesterol-ester plasma pool -> 0.0001 cholesterol-ester-10,13,16,19-docosa + 0.0001 cholesterol-ester-10,13,16-docosa + 0.0001 cholesterol-ester-10-hepta + 0.0001 cholesterol-ester-11,14,17-eico + 0.0001 cholesterol-ester-11,14-eicosa + 0.0001 cholesterol-ester-11-docose + 0.0001 cholesterol-ester-11-eico + 0.0001 cholesterol-ester-12,15,18,21-tetracosa + 0.0001 cholesterol-ester-13,16,19-doco + 0.0001 cholesterol-ester-13,16-docosa + 0.0001 cholesterol-ester-13-docose + 0.0001 cholesterol-ester-13-eicose + 0.0001 cholesterol-ester-13-octade + 0.0001 cholesterol-ester-15-tetra + 0.0041 cholesterol-ester-4,7,10,13,16,19-doco + 0.0001 cholesterol-ester-4,7,10,13,16-docosa + 0.0071 cholesterol-ester-5,8,11,14,17-eico + 0.0001 cholesterol-ester-5,8,11-eico + 0.0001 cholesterol-ester-5-tetra + 0.0001 cholesterol-ester-6,9,12,15,18,21-tetra + 0.0001 cholesterol-ester-6,9,12,15,18-tetraco + 0.0001 cholesterol-ester-6,9,12,15-octa + 0.0001 cholesterol-ester-6,9-octa + 0.0001 cholesterol-ester-7,10,13,16,19-docosa + 0.0001 cholesterol-ester-7,10,13,16-docosa + 0.0406 cholesterol-ester-7-hexa + 0.0001 cholesterol-ester-7-octade + 0.0001 cholesterol-ester-7-tetrade + 0.0001 cholesterol-ester-8,11,14,17-eico + 0.0001 cholesterol-ester-8,11-eico + 0.0001 cholesterol-ester-9,12,15,18,21-tetra + 0.0001 cholesterol-ester-9,12,15,18-tetraco + 0.0001 cholesterol-ester-9-eicose + 0.0001 cholesterol-ester-9-heptade + 0.0001 cholesterol-ester-9-octa + 0.0001 cholesterol-ester-9-tetrade + 0.0518 cholesterol-ester-arach + 0.0001 cholesterol-ester-cis-vac + 0.005 cholesterol-ester-dihomo-gamma + 0.0001 cholesterol-ester-docosa + 0.0001 cholesterol-ester-eico + 0.0001 cholesterol-ester-gamma-lin + 0.0001 cholesterol-ester-heneico + 0.0001 cholesterol-ester-hepta + 0.0001 cholesterol-ester-hexacosa + 0.0001 cholesterol-ester-hexecose + 0.0001 cholesterol-ester-laur + 0.5254 cholesterol-ester-lin + 0.0061 cholesterol-ester-linolen + 0.0081 cholesterol-ester-myrist + 0.0001 cholesterol-ester-nanode + 0.1958 cholesterol-ester-ol + 0.138 cholesterol-ester-palm + 0.0001 cholesterol-ester-palmn + 0.0001 cholesterol-ester-penta + 0.0132 cholesterol-ester-stea + 0.0001 cholesterol-ester-tetraco + 0.0001 cholesterol-ester-trico + 0.0001 cholesterol-ester-tridec  (lysosome)

2. Steryl-ester acylhydrolase (MAR03584)
   cholesterol-ester-10,13,16,19-docosa + H2O -> 10,13,16,19-docosatetraenoic acid + cholesterol + H+  (lysosome)
   Genes: V3C99_014168

3. Steryl-ester acylhydrolase (MAR03596)
   cholesterol-ester-10,13,16-docosa + H2O -> 10,13,16-docosatriynoic acid + cholesterol + H+  (lysosome)
   Genes: V3C99_014168

4. Steryl-ester acylhydrolase (MAR03549)
   cholesterol-ester-10-hepta + H2O -> (10Z)-heptadecenoic acid + cholesterol + H+  (lysosome)
   Genes: V3C99_014168

5. Steryl-ester acylhydrolase (MAR03582)
   cholesterol-ester-11,14,17-eico + H2O -> (11Z,14Z,17Z)-eicosatrienoic acid + cholesterol + H+  (lysosome)
   Genes: V3C99_014168

6. Steryl-ester acylhydrolase (MAR03594)
   cholesterol-ester-11,14-eicosa + H2O -> (11Z,14Z)-eicosadienoic acid + cholesterol + H+  (lysosome)
   Genes: V3C99_014168

7. Steryl-ester acylhydrolase (MAR03568)
   cholesterol-ester-11-docose + H2O -> cholesterol + cis-cetoleic acid + H+  (lysosome)
   Genes: V3C99_014168

8. Steryl-ester acylhydrolase (MAR03561)
   cholesterol-ester-11-eico + H2O -> cholesterol + cis-gondoic acid + H+  (lysosome)
   Genes: V3C99_014168

9. Steryl-ester acylhydrolase (MAR03585)
   cholesterol-ester-12,15,18,21-tetracosa + H2O -> 12,15,18,21-tetracosatetraenoic acid + cholesterol + H+  (lysosome)
   Genes: V3C99_014168

10. Steryl-ester acylhydrolase (MAR03583)
   cholesterol-ester-13,16,19-doco + H2O -> 13,16,19-docosatrienoic acid + cholesterol + H+  (lysosome)
   Genes: V3C99_014168

11. Steryl-ester acylhydrolase (MAR03595)
   cholesterol-ester-13,16-docosa + H2O -> (13Z,16Z)-docosadienoic acid + cholesterol + H+  (lysosome)
   Genes: V3C99_014168

12. Steryl-ester acylhydrolase (MAR03567)
   cholesterol-ester-13-docose + H2O -> cholesterol + cis-erucic acid + H+  (lysosome)
   Genes: V3C99_014168

13. Steryl-ester acylhydrolase (MAR03560)
   cholesterol-ester-13-eicose + H2O -> (13Z)-eicosenoic acid + cholesterol + H+  (lysosome)
   Genes: V3C99_014168

14. Steryl-ester acylhydrolase (MAR03553)
   cholesterol-ester-13-octade + H2O -> (13Z)-octadecenoic acid + cholesterol + H+  (lysosome)
   Genes: V3C99_014168

15. Steryl-ester acylhydrolase (MAR03571)
   cholesterol-ester-15-tetra + H2O -> cholesterol + H+ + nervonic acid  (lysosome)
   Genes: V3C99_014168

16. Steryl-ester acylhydrolase (MAR03581)
   cholesterol-ester-4,7,10,13,16,19-doco + H2O -> cholesterol + DHA + H+  (lysosome)
   Genes: V3C99_014168

17. Steryl-ester acylhydrolase (MAR03593)
   cholesterol-ester-4,7,10,13,16-docosa + H2O -> (4Z,7Z,10Z,13Z,16Z)-DPA + cholesterol + H+  (lysosome)
   Genes: V3C99_014168

18. Steryl-ester acylhydrolase (MAR03577)
   cholesterol-ester-5,8,11,14,17-eico + H2O -> cholesterol + EPA + H+  (lysosome)
   Genes: V3C99_014168

19. Steryl-ester acylhydrolase (MAR03564)
   cholesterol-ester-5,8,11-eico + H2O -> cholesterol + H+ + mead acid  (lysosome)
   Genes: V3C99_014168

20. Steryl-ester acylhydrolase (MAR03543)
   cholesterol-ester-5-tetra + H2O -> cholesterol + H+ + physeteric acid  (lysosome)
   Genes: V3C99_014168

21. Steryl-ester acylhydrolase (MAR03580)
   cholesterol-ester-6,9,12,15,18,21-tetra + H2O -> (6Z,9Z,12Z,15Z,18Z,21Z)-THA + cholesterol + H+  (lysosome)
   Genes: V3C99_014168

22. Steryl-ester acylhydrolase (MAR03592)
   cholesterol-ester-6,9,12,15,18-tetraco + H2O -> (6Z,9Z,12Z,15Z,18Z)-TPA + cholesterol + H+  (lysosome)
   Genes: V3C99_014168

23. Steryl-ester acylhydrolase (MAR03575)
   cholesterol-ester-6,9,12,15-octa + H2O -> cholesterol + H+ + stearidonic acid  (lysosome)
   Genes: V3C99_014168

24. Steryl-ester acylhydrolase (MAR03557)
   cholesterol-ester-6,9-octa + H2O -> (6Z,9Z)-octadecadienoic acid + cholesterol + H+  (lysosome)
   Genes: V3C99_014168

25. Steryl-ester acylhydrolase (MAR03578)
   cholesterol-ester-7,10,13,16,19-docosa + H2O -> cholesterol + DPA + H+  (lysosome)
   Genes: V3C99_014168

26. Steryl-ester acylhydrolase (MAR03590)
   cholesterol-ester-7,10,13,16-docosa + H2O -> adrenic acid + cholesterol + H+  (lysosome)
   Genes: V3C99_014168

27. Steryl-ester acylhydrolase (MAR03546)
   cholesterol-ester-7-hexa + H2O -> 7-palmitoleic acid + cholesterol + H+  (lysosome)
   Genes: V3C99_014168

28. Steryl-ester acylhydrolase (MAR03556)
   cholesterol-ester-7-octade + H2O -> (7Z)-octadecenoic acid + cholesterol + H+  (lysosome)
   Genes: V3C99_014168

29. Steryl-ester acylhydrolase (MAR03542)
   cholesterol-ester-7-tetrade + H2O -> (7Z)-tetradecenoic acid + cholesterol + H+  (lysosome)
   Genes: V3C99_014168

30. Steryl-ester acylhydrolase (MAR03576)
   cholesterol-ester-8,11,14,17-eico + H2O -> cholesterol + H+ + omega-3-arachidonic acid  (lysosome)
   Genes: V3C99_014168

31. Steryl-ester acylhydrolase (MAR03563)
   cholesterol-ester-8,11-eico + H2O -> 8,11-eicosadienoic acid + cholesterol + H+  (lysosome)
   Genes: V3C99_014168

32. Steryl-ester acylhydrolase (MAR03579)
   cholesterol-ester-9,12,15,18,21-tetra + H2O -> (9Z,12Z,15Z,18Z,21Z)-TPA + cholesterol + H+  (lysosome)
   Genes: V3C99_014168

33. Steryl-ester acylhydrolase (MAR03591)
   cholesterol-ester-9,12,15,18-tetraco + H2O -> (9Z,12Z,15Z,18Z)-TTA + cholesterol + H+  (lysosome)
   Genes: V3C99_014168

34. Steryl-ester acylhydrolase (MAR03562)
   cholesterol-ester-9-eicose + H2O -> 9-eicosenoic acid + cholesterol + H+  (lysosome)
   Genes: V3C99_014168

35. Steryl-ester acylhydrolase (MAR03550)
   cholesterol-ester-9-heptade + H2O -> 9-heptadecylenic acid + cholesterol + H+  (lysosome)
   Genes: V3C99_014168

36. Steryl-ester acylhydrolase (MAR03555)
   cholesterol-ester-9-octa + H2O -> cholesterol + elaidate + H+  (lysosome)
   Genes: V3C99_014168

37. Steryl-ester acylhydrolase (MAR03541)
   cholesterol-ester-9-tetrade + H2O -> (9E)-tetradecenoic acid + cholesterol + H+  (lysosome)
   Genes: V3C99_014168

38. Steryl-ester acylhydrolase (MAR03589)
   cholesterol-ester-arach + H2O -> arachidonate + cholesterol + H+  (lysosome)
   Genes: V3C99_014168
   Evidence: PMID 11230747, 8112342

39. Steryl-ester acylhydrolase (MAR03554)
   cholesterol-ester-cis-vac + H2O -> cholesterol + cis-vaccenic acid + H+  (lysosome)
   Genes: V3C99_014168

40. Steryl-ester acylhydrolase (MAR03588)
   cholesterol-ester-dihomo-gamma + H2O -> cholesterol + dihomo-gamma-linolenate + H+  (lysosome)
   Genes: V3C99_014168

41. Steryl-ester acylhydrolase (MAR03566)
   cholesterol-ester-docosa + H2O -> behenic acid + cholesterol + H+  (lysosome)
   Genes: V3C99_014168

42. Steryl-ester acylhydrolase (MAR03559)
   cholesterol-ester-eico + H2O -> cholesterol + eicosanoate + H+  (lysosome)
   Genes: V3C99_014168

43. Steryl-ester acylhydrolase (MAR03587)
   cholesterol-ester-gamma-lin + H2O -> cholesterol + gamma-linolenate + H+  (lysosome)
   Genes: V3C99_014168

44. Steryl-ester acylhydrolase (MAR03565)
   cholesterol-ester-heneico + H2O -> cholesterol + H+ + heneicosanoic acid  (lysosome)
   Genes: V3C99_014168

45. Steryl-ester acylhydrolase (MAR03548)
   cholesterol-ester-hepta + H2O -> cholesterol + H+ + margaric acid  (lysosome)
   Genes: V3C99_014168

46. Steryl-ester acylhydrolase (MAR03572)
   cholesterol-ester-hexacosa + H2O -> cerotic acid + cholesterol + H+  (lysosome)
   Genes: V3C99_014168

47. Steryl-ester acylhydrolase (MAR03573)
   cholesterol-ester-hexecose + H2O -> cholesterol + H+ + ximenic acid  (lysosome)
   Genes: V3C99_014168

48. Steryl-ester acylhydrolase (MAR03538)
   cholesterol-ester-laur + H2O -> cholesterol + H+ + lauric acid  (lysosome)
   Genes: V3C99_014168

49. Steryl-ester acylhydrolase (MAR03586)
   cholesterol-ester-lin + H2O -> cholesterol + H+ + linoleate  (lysosome)
   Genes: V3C99_014168
   Evidence: PMID 11230747, 8112342

50. Steryl-ester acylhydrolase (MAR03574)
   cholesterol-ester-linolen + H2O -> cholesterol + H+ + linolenate  (lysosome)
   Genes: V3C99_014168

51. Steryl-ester acylhydrolase (MAR03540)
   cholesterol-ester-myrist + H2O -> cholesterol + H+ + myristic acid  (lysosome)
   Genes: V3C99_014168

52. MAR03622
   cholesterol-ester plasma pool <-> 0.0001 cholesterol-ester-10,13,16,19-docosa + 0.0001 cholesterol-ester-10,13,16-docosa + 0.0001 cholesterol-ester-10-hepta + 0.0001 cholesterol-ester-11,14,17-eico + 0.0001 cholesterol-ester-11,14-eicosa + 0.0001 cholesterol-ester-11-docose + 0.0001 cholesterol-ester-11-eico + 0.0001 cholesterol-ester-12,15,18,21-tetracosa + 0.0001 cholesterol-ester-13,16,19-doco + 0.0001 cholesterol-ester-13,16-docosa + 0.0001 cholesterol-ester-13-docose + 0.0001 cholesterol-ester-13-eicose + 0.0001 cholesterol-ester-13-octade + 0.0001 cholesterol-ester-15-tetra + 0.0041 cholesterol-ester-4,7,10,13,16,19-doco + 0.0001 cholesterol-ester-4,7,10,13,16-docosa + 0.0071 cholesterol-ester-5,8,11,14,17-eico + 0.0001 cholesterol-ester-5,8,11-eico + 0.0001 cholesterol-ester-5-tetra + 0.0001 cholesterol-ester-6,9,12,15,18,21-tetra + 0.0001 cholesterol-ester-6,9,12,15,18-tetraco + 0.0001 cholesterol-ester-6,9,12,15-octa + 0.0001 cholesterol-ester-6,9-octa + 0.0001 cholesterol-ester-7,10,13,16,19-docosa + 0.0001 cholesterol-ester-7,10,13,16-docosa + 0.0406 cholesterol-ester-7-hexa + 0.0001 cholesterol-ester-7-octade + 0.0001 cholesterol-ester-7-tetrade + 0.0001 cholesterol-ester-8,11,14,17-eico + 0.0001 cholesterol-ester-8,11-eico + 0.0001 cholesterol-ester-9,12,15,18,21-tetra + 0.0001 cholesterol-ester-9,12,15,18-tetraco + 0.0001 cholesterol-ester-9-eicose + 0.0001 cholesterol-ester-9-heptade + 0.0001 cholesterol-ester-9-octa + 0.0001 cholesterol-ester-9-tetrade + 0.0518 cholesterol-ester-arach + 0.0001 cholesterol-ester-cis-vac + 0.005 cholesterol-ester-dihomo-gamma + 0.0001 cholesterol-ester-docosa + 0.0001 cholesterol-ester-eico + 0.0001 cholesterol-ester-gamma-lin + 0.0001 cholesterol-ester-heneico + 0.0001 cholesterol-ester-hepta + 0.0001 cholesterol-ester-hexacosa + 0.0001 cholesterol-ester-hexecose + 0.0001 cholesterol-ester-laur + 0.5254 cholesterol-ester-lin + 0.0061 cholesterol-ester-linolen + 0.0081 cholesterol-ester-myrist + 0.0001 cholesterol-ester-nanode + 0.1958 cholesterol-ester-ol + 0.138 cholesterol-ester-palm + 0.0001 cholesterol-ester-palmn + 0.0001 cholesterol-ester-penta + 0.0132 cholesterol-ester-stea + 0.0001 cholesterol-ester-tetraco + 0.0001 cholesterol-ester-trico + 0.0001 cholesterol-ester-tridec  (endoplasmic reticulum)

53. Steryl-ester acylhydrolase (MAR03730)
   cholesterol-ester-10,13,16,19-docosa + H2O -> 10,13,16,19-docosatetraenoic acid + cholesterol + H+  (endoplasmic reticulum)
   Genes: V3C99_014168

54. Acyl-CoA:cholesterol O-acyltransferase (MAR03625)
   cholesterol + lauroyl-CoA -> cholesterol-ester-laur + CoA  (endoplasmic reticulum)
   Genes: V3C99_004758

55. Steryl-ester acylhydrolase (MAR03684)
   cholesterol-ester-laur + H2O -> cholesterol + H+ + lauric acid  (endoplasmic reticulum)
   Genes: V3C99_014168

56. Acyl-CoA:cholesterol O-acyltransferase (MAR03626)
   cholesterol + tridecanoyl-CoA -> cholesterol-ester-tridec + CoA  (endoplasmic reticulum)
   Genes: V3C99_004758

57. Steryl-ester acylhydrolase (MAR03685)
   cholesterol-ester-tridec + H2O -> cholesterol + H+ + tridecylic acid  (endoplasmic reticulum)
   Genes: V3C99_014168

58. Acyl-CoA:cholesterol O-acyltransferase (MAR03627)
   cholesterol + myristoyl-CoA -> cholesterol-ester-myrist + CoA  (endoplasmic reticulum)
   Genes: V3C99_004758

59. Steryl-ester acylhydrolase (MAR03686)
   cholesterol-ester-myrist + H2O -> cholesterol + H+ + myristic acid  (endoplasmic reticulum)
   Genes: V3C99_014168

60. Acyl-CoA:cholesterol O-acyltransferase (MAR03628)
   (9E)-tetradecenoyl-CoA + cholesterol -> cholesterol-ester-9-tetrade + CoA  (endoplasmic reticulum)
   Genes: V3C99_004758

61. Steryl-ester acylhydrolase (MAR03687)
   cholesterol-ester-9-tetrade + H2O -> (9E)-tetradecenoic acid + cholesterol + H+  (endoplasmic reticulum)
   Genes: V3C99_014168

62. Acyl-CoA:cholesterol O-acyltransferase (MAR03629)
   (7Z)-tetradecenoyl-CoA + cholesterol -> cholesterol-ester-7-tetrade + CoA  (endoplasmic reticulum)
   Genes: V3C99_004758

63. Steryl-ester acylhydrolase (MAR03688)
   cholesterol-ester-7-tetrade + H2O -> (7Z)-tetradecenoic acid + cholesterol + H+  (endoplasmic reticulum)
   Genes: V3C99_014168

64. Acyl-CoA:cholesterol O-acyltransferase (MAR03630)
   5-tetradecenoyl-CoA + cholesterol -> cholesterol-ester-5-tetra + CoA  (endoplasmic reticulum)
   Genes: V3C99_004758

65. Steryl-ester acylhydrolase (MAR03689)
   cholesterol-ester-5-tetra + H2O -> cholesterol + H+ + physeteric acid  (endoplasmic reticulum)
   Genes: V3C99_014168

66. Acyl-CoA:cholesterol O-acyltransferase (MAR03631)
   cholesterol + pentadecanoyl-CoA -> cholesterol-ester-penta + CoA  (endoplasmic reticulum)
   Genes: V3C99_004758

67. Steryl-ester acylhydrolase (MAR03690)
   cholesterol-ester-penta + H2O -> cholesterol + H+ + pentadecylic acid  (endoplasmic reticulum)
   Genes: V3C99_014168

68. Acyl-CoA:cholesterol O-acyltransferase (MAR03632)
   cholesterol + palmitoyl-CoA -> cholesterol-ester-palm + CoA  (endoplasmic reticulum)
   Genes: V3C99_004758
   Evidence: PMID 2760547, 7822296, 9242919

69. Steryl-ester acylhydrolase (MAR03691)
   cholesterol-ester-palm + H2O -> cholesterol + H+ + palmitate  (endoplasmic reticulum)
   Genes: V3C99_014168
   Evidence: PMID 11230747, 8112342

70. Acyl-CoA:cholesterol O-acyltransferase (MAR03633)
   7-hexadecenoyl-CoA + cholesterol -> cholesterol-ester-7-hexa + CoA  (endoplasmic reticulum)
   Genes: V3C99_004758

71. Steryl-ester acylhydrolase (MAR03692)
   cholesterol-ester-7-hexa + H2O -> 7-palmitoleic acid + cholesterol + H+  (endoplasmic reticulum)
   Genes: V3C99_014168

72. Acyl-CoA:cholesterol O-acyltransferase (MAR03634)
   cholesterol + palmitoleoyl-CoA -> cholesterol-ester-palmn + CoA  (endoplasmic reticulum)
   Genes: V3C99_004758
   Evidence: PMID 2760547, 7822296, 9242919

73. Steryl-ester acylhydrolase (MAR03693)
   cholesterol-ester-palmn + H2O -> cholesterol + H+ + palmitolate  (endoplasmic reticulum)
   Genes: V3C99_014168
   Evidence: PMID 11230747, 8112342

74. Acyl-CoA:cholesterol O-acyltransferase (MAR03635)
   cholesterol + heptadecanoyl-CoA -> cholesterol-ester-hepta + CoA  (endoplasmic reticulum)
   Genes: V3C99_004758

75. Steryl-ester acylhydrolase (MAR03694)
   cholesterol-ester-hepta + H2O -> cholesterol + H+ + margaric acid  (endoplasmic reticulum)
   Genes: V3C99_014168

76. Acyl-CoA:cholesterol O-acyltransferase (MAR03636)
   (10Z)-heptadecenoyl-CoA + cholesterol -> cholesterol-ester-10-hepta + CoA  (endoplasmic reticulum)
   Genes: V3C99_004758

77. Steryl-ester acylhydrolase (MAR03695)
   cholesterol-ester-10-hepta + H2O -> (10Z)-heptadecenoic acid + cholesterol + H+  (endoplasmic reticulum)
   Genes: V3C99_014168

78. Acyl-CoA:cholesterol O-acyltransferase (MAR03637)
   9-heptadecenoyl-CoA + cholesterol -> cholesterol-ester-9-heptade + CoA  (endoplasmic reticulum)
   Genes: V3C99_004758

79. Steryl-ester acylhydrolase (MAR03696)
   cholesterol-ester-9-heptade + H2O -> 9-heptadecylenic acid + cholesterol + H+  (endoplasmic reticulum)
   Genes: V3C99_014168

80. Acyl-CoA:cholesterol O-acyltransferase (MAR03638)
   cholesterol + stearoyl-CoA -> cholesterol-ester-stea + CoA  (endoplasmic reticulum)
   Genes: V3C99_004758
   Evidence: PMID 2760547, 7822296, 9242919

81. Steryl-ester acylhydrolase (MAR03697)
   cholesterol-ester-stea + H2O -> cholesterol + H+ + stearate  (endoplasmic reticulum)
   Genes: V3C99_014168
   Evidence: PMID 11230747, 8112342

82. Acyl-CoA:cholesterol O-acyltransferase (MAR03639)
   (13Z)-octadecenoyl-CoA + cholesterol -> cholesterol-ester-13-octade + CoA  (endoplasmic reticulum)
   Genes: V3C99_004758

83. Steryl-ester acylhydrolase (MAR03698)
   cholesterol-ester-13-octade + H2O -> (13Z)-octadecenoic acid + cholesterol + H+  (endoplasmic reticulum)
   Genes: V3C99_014168

84. Acyl-CoA:cholesterol O-acyltransferase (MAR03640)
   cholesterol + cis-vaccenoyl-CoA -> cholesterol-ester-cis-vac + CoA  (endoplasmic reticulum)
   Genes: V3C99_004758

85. Steryl-ester acylhydrolase (MAR03699)
   cholesterol-ester-cis-vac + H2O -> cholesterol + cis-vaccenic acid + H+  (endoplasmic reticulum)
   Genes: V3C99_014168

86. Acyl-CoA:cholesterol O-acyltransferase (MAR03641)
   cholesterol + oleoyl-CoA -> cholesterol-ester-ol + CoA  (endoplasmic reticulum)
   Genes: V3C99_004758
   Evidence: PMID 2760547, 7822296, 9242919

87. Steryl-ester acylhydrolase (MAR03700)
   cholesterol-ester-ol + H2O -> cholesterol + H+ + oleate  (endoplasmic reticulum)
   Genes: V3C99_014168
   Evidence: PMID 11230747, 8112342

88. Acyl-CoA:cholesterol O-acyltransferase (MAR03642)
   (9E)-octadecenoyl-CoA + cholesterol -> cholesterol-ester-9-octa + CoA  (endoplasmic reticulum)
   Genes: V3C99_004758

89. Steryl-ester acylhydrolase (MAR03701)
   cholesterol-ester-9-octa + H2O -> cholesterol + elaidate + H+  (endoplasmic reticulum)
   Genes: V3C99_014168

90. Acyl-CoA:cholesterol O-acyltransferase (MAR03643)
   (7Z)-octadecenoyl-CoA + cholesterol -> cholesterol-ester-7-octade + CoA  (endoplasmic reticulum)
   Genes: V3C99_004758

91. Steryl-ester acylhydrolase (MAR03702)
   cholesterol-ester-7-octade + H2O -> (7Z)-octadecenoic acid + cholesterol + H+  (endoplasmic reticulum)
   Genes: V3C99_014168

92. Acyl-CoA:cholesterol O-acyltransferase (MAR03644)
   (6Z,9Z)-octadecadienoyl-CoA + cholesterol -> cholesterol-ester-6,9-octa + CoA  (endoplasmic reticulum)
   Genes: V3C99_004758

93. Steryl-ester acylhydrolase (MAR03703)
   cholesterol-ester-6,9-octa + H2O -> (6Z,9Z)-octadecadienoic acid + cholesterol + H+  (endoplasmic reticulum)
   Genes: V3C99_014168

94. Acyl-CoA:cholesterol O-acyltransferase (MAR03645)
   cholesterol + nonadecanoyl-CoA -> cholesterol-ester-nanode + CoA  (endoplasmic reticulum)
   Genes: V3C99_004758

95. Steryl-ester acylhydrolase (MAR03704)
   cholesterol-ester-nanode + H2O -> cholesterol + H+ + nonadecylic acid  (endoplasmic reticulum)
   Genes: V3C99_014168

96. Acyl-CoA:cholesterol O-acyltransferase (MAR03646)
   cholesterol + eicosanoyl-CoA -> cholesterol-ester-eico + CoA  (endoplasmic reticulum)
   Genes: V3C99_004758

97. Steryl-ester acylhydrolase (MAR03705)
   cholesterol-ester-eico + H2O -> cholesterol + eicosanoate + H+  (endoplasmic reticulum)
   Genes: V3C99_014168

98. Acyl-CoA:cholesterol O-acyltransferase (MAR03647)
   (13Z)-eicosenoyl-CoA + cholesterol -> cholesterol-ester-13-eicose + CoA  (endoplasmic reticulum)
   Genes: V3C99_004758

99. Steryl-ester acylhydrolase (MAR03706)
   cholesterol-ester-13-eicose + H2O -> (13Z)-eicosenoic acid + cholesterol + H+  (endoplasmic reticulum)
   Genes: V3C99_014168

100. Acyl-CoA:cholesterol O-acyltransferase (MAR03648)
   (11Z)-eicosenoyl-CoA + cholesterol -> cholesterol-ester-11-eico + CoA  (endoplasmic reticulum)
   Genes: V3C99_004758

101. Steryl-ester acylhydrolase (MAR03707)
   cholesterol-ester-11-eico + H2O -> cholesterol + cis-gondoic acid + H+  (endoplasmic reticulum)
   Genes: V3C99_014168

102. Acyl-CoA:cholesterol O-acyltransferase (MAR03649)
   9-eicosenoyl-CoA + cholesterol -> cholesterol-ester-9-eicose + CoA  (endoplasmic reticulum)
   Genes: V3C99_004758

103. Steryl-ester acylhydrolase (MAR03708)
   cholesterol-ester-9-eicose + H2O -> 9-eicosenoic acid + cholesterol + H+  (endoplasmic reticulum)
   Genes: V3C99_014168

104. Acyl-CoA:cholesterol O-acyltransferase (MAR03650)
   (8Z,11Z)-eicosadienoyl-CoA + cholesterol -> cholesterol-ester-8,11-eico + CoA  (endoplasmic reticulum)
   Genes: V3C99_004758

105. Steryl-ester acylhydrolase (MAR03709)
   cholesterol-ester-8,11-eico + H2O -> 8,11-eicosadienoic acid + cholesterol + H+  (endoplasmic reticulum)
   Genes: V3C99_014168

106. Acyl-CoA:cholesterol O-acyltransferase (MAR03651)
   (5Z,8Z,11Z)-eicosatrienoyl-CoA + cholesterol -> cholesterol-ester-5,8,11-eico + CoA  (endoplasmic reticulum)
   Genes: V3C99_004758

107. Steryl-ester acylhydrolase (MAR03710)
   cholesterol-ester-5,8,11-eico + H2O -> cholesterol + H+ + mead acid  (endoplasmic reticulum)
   Genes: V3C99_014168

108. Acyl-CoA:cholesterol O-acyltransferase (MAR03652)
   cholesterol + heneicosanoyl-CoA -> cholesterol-ester-heneico + CoA  (endoplasmic reticulum)
   Genes: V3C99_004758

109. Steryl-ester acylhydrolase (MAR03711)
   cholesterol-ester-heneico + H2O -> cholesterol + H+ + heneicosanoic acid  (endoplasmic reticulum)
   Genes: V3C99_014168

110. Acyl-CoA:cholesterol O-acyltransferase (MAR03653)
   cholesterol + docosanoyl-CoA -> cholesterol-ester-docosa + CoA  (endoplasmic reticulum)
   Genes: V3C99_004758

111. Steryl-ester acylhydrolase (MAR03712)
   cholesterol-ester-docosa + H2O -> behenic acid + cholesterol + H+  (endoplasmic reticulum)
   Genes: V3C99_014168

112. Acyl-CoA:cholesterol O-acyltransferase (MAR03654)
   (13Z)-docosenoyl-CoA + cholesterol -> cholesterol-ester-13-docose + CoA  (endoplasmic reticulum)
   Genes: V3C99_004758

113. Steryl-ester acylhydrolase (MAR03713)
   cholesterol-ester-13-docose + H2O -> cholesterol + cis-erucic acid + H+  (endoplasmic reticulum)
   Genes: V3C99_014168

114. Acyl-CoA:cholesterol O-acyltransferase (MAR03655)
   (11Z)-docosenoyl-CoA + cholesterol -> cholesterol-ester-11-docose + CoA  (endoplasmic reticulum)
   Genes: V3C99_004758

115. Steryl-ester acylhydrolase (MAR03714)
   cholesterol-ester-11-docose + H2O -> cholesterol + cis-cetoleic acid + H+  (endoplasmic reticulum)
   Genes: V3C99_014168

116. Acyl-CoA:cholesterol O-acyltransferase (MAR03656)
   cholesterol + tricosanoyl-CoA -> cholesterol-ester-trico + CoA  (endoplasmic reticulum)
   Genes: V3C99_004758

117. Steryl-ester acylhydrolase (MAR03715)
   cholesterol-ester-trico + H2O -> cholesterol + H+ + tricosanoic acid  (endoplasmic reticulum)
   Genes: V3C99_014168

118. Acyl-CoA:cholesterol O-acyltransferase (MAR03657)
   cholesterol + tetracosanoyl-CoA -> cholesterol-ester-tetraco + CoA  (endoplasmic reticulum)
   Genes: V3C99_004758

119. Steryl-ester acylhydrolase (MAR03716)
   cholesterol-ester-tetraco + H2O -> cholesterol + H+ + lignocerate  (endoplasmic reticulum)
   Genes: V3C99_014168

120. Acyl-CoA:cholesterol O-acyltransferase (MAR03658)
   (15Z)-tetracosenoyl-CoA + cholesterol -> cholesterol-ester-15-tetra + CoA  (endoplasmic reticulum)
   Genes: V3C99_004758

121. Steryl-ester acylhydrolase (MAR03717)
   cholesterol-ester-15-tetra + H2O -> cholesterol + H+ + nervonic acid  (endoplasmic reticulum)
   Genes: V3C99_014168

122. Acyl-CoA:cholesterol O-acyltransferase (MAR03659)
   cholesterol + hexacosanoyl-CoA -> cholesterol-ester-hexacosa + CoA  (endoplasmic reticulum)
   Genes: V3C99_004758

123. Steryl-ester acylhydrolase (MAR03718)
   cholesterol-ester-hexacosa + H2O -> cerotic acid + cholesterol + H+  (endoplasmic reticulum)
   Genes: V3C99_014168

124. Acyl-CoA:cholesterol O-acyltransferase (MAR03660)
   cholesterol + hexacosenoyl-CoA -> cholesterol-ester-hexecose + CoA  (endoplasmic reticulum)
   Genes: V3C99_004758

125. Steryl-ester acylhydrolase (MAR03719)
   cholesterol-ester-hexecose + H2O -> cholesterol + H+ + ximenic acid  (endoplasmic reticulum)
   Genes: V3C99_014168

126. Acyl-CoA:cholesterol O-acyltransferase (MAR03661)
   cholesterol + linolenoyl-CoA -> cholesterol-ester-linolen + CoA  (endoplasmic reticulum)
   Genes: V3C99_004758
   Evidence: PMID 2760547, 7822296, 9242919

127. Steryl-ester acylhydrolase (MAR03720)
   cholesterol-ester-linolen + H2O -> cholesterol + H+ + linolenate  (endoplasmic reticulum)
   Genes: V3C99_014168
   Evidence: PMID 11230747, 8112342

128. Acyl-CoA:cholesterol O-acyltransferase (MAR03662)
   (6Z,9Z,12Z,15Z)-octadecatetraenoyl-CoA + cholesterol -> cholesterol-ester-6,9,12,15-octa + CoA  (endoplasmic reticulum)
   Genes: V3C99_004758

129. Steryl-ester acylhydrolase (MAR03721)
   cholesterol-ester-6,9,12,15-octa + H2O -> cholesterol + H+ + stearidonic acid  (endoplasmic reticulum)
   Genes: V3C99_014168

130. Acyl-CoA:cholesterol O-acyltransferase (MAR03663)
   (8Z,11Z,14Z,17Z)-eicosatetraenoyl-CoA + cholesterol -> cholesterol-ester-8,11,14,17-eico + CoA  (endoplasmic reticulum)
   Genes: V3C99_004758

131. Steryl-ester acylhydrolase (MAR03722)
   cholesterol-ester-8,11,14,17-eico + H2O -> cholesterol + H+ + omega-3-arachidonic acid  (endoplasmic reticulum)
   Genes: V3C99_014168

132. Acyl-CoA:cholesterol O-acyltransferase (MAR03664)
   (5Z,8Z,11Z,14Z,17Z)-eicosapentaenoyl-CoA + cholesterol -> cholesterol-ester-5,8,11,14,17-eico + CoA  (endoplasmic reticulum)
   Genes: V3C99_004758

133. Steryl-ester acylhydrolase (MAR03723)
   cholesterol-ester-5,8,11,14,17-eico + H2O -> cholesterol + EPA + H+  (endoplasmic reticulum)
   Genes: V3C99_014168

134. Acyl-CoA:cholesterol O-acyltransferase (MAR03665)
   (7Z,10Z,13Z,16Z,19Z)-docosapentaenoyl-CoA + cholesterol -> cholesterol-ester-7,10,13,16,19-docosa + CoA  (endoplasmic reticulum)
   Genes: V3C99_004758

135. Steryl-ester acylhydrolase (MAR03724)
   cholesterol-ester-7,10,13,16,19-docosa + H2O -> cholesterol + DPA + H+  (endoplasmic reticulum)
   Genes: V3C99_014168

136. Acyl-CoA:cholesterol O-acyltransferase (MAR03666)
   (9Z,12Z,15Z,18Z,21Z)-tetracosapentaenoyl-CoA + cholesterol -> cholesterol-ester-9,12,15,18,21-tetra + CoA  (endoplasmic reticulum)
   Genes: V3C99_004758

137. Steryl-ester acylhydrolase (MAR03725)
   cholesterol-ester-9,12,15,18,21-tetra + H2O -> (9Z,12Z,15Z,18Z,21Z)-TPA + cholesterol + H+  (endoplasmic reticulum)
   Genes: V3C99_014168

138. Acyl-CoA:cholesterol O-acyltransferase (MAR03667)
   (6Z,9Z,12Z,15Z,18Z,21Z)-tetracosahexaenoyl-CoA + cholesterol -> cholesterol-ester-6,9,12,15,18,21-tetra + CoA  (endoplasmic reticulum)
   Genes: V3C99_004758

139. Steryl-ester acylhydrolase (MAR03726)
   cholesterol-ester-6,9,12,15,18,21-tetra + H2O -> (6Z,9Z,12Z,15Z,18Z,21Z)-THA + cholesterol + H+  (endoplasmic reticulum)
   Genes: V3C99_014168

140. Acyl-CoA:cholesterol O-acyltransferase (MAR03668)
   (4Z,7Z,10Z,13Z,16Z,19Z)-docosahexaenoyl-CoA + cholesterol -> cholesterol-ester-4,7,10,13,16,19-doco + CoA  (endoplasmic reticulum)
   Genes: V3C99_004758

141. Steryl-ester acylhydrolase (MAR03727)
   cholesterol-ester-4,7,10,13,16,19-doco + H2O -> cholesterol + DHA + H+  (endoplasmic reticulum)
   Genes: V3C99_014168

142. Acyl-CoA:cholesterol O-acyltransferase (MAR03669)
   (11Z,14Z,17Z)-eicosatrienoyl-CoA + cholesterol -> cholesterol-ester-11,14,17-eico + CoA  (endoplasmic reticulum)
   Genes: V3C99_004758

143. Steryl-ester acylhydrolase (MAR03728)
   cholesterol-ester-11,14,17-eico + H2O -> (11Z,14Z,17Z)-eicosatrienoic acid + cholesterol + H+  (endoplasmic reticulum)
   Genes: V3C99_014168

144. Acyl-CoA:cholesterol O-acyltransferase (MAR03670)
   13,16,19-docosatrienoyl-CoA + cholesterol -> cholesterol-ester-13,16,19-doco + CoA  (endoplasmic reticulum)
   Genes: V3C99_004758

145. Steryl-ester acylhydrolase (MAR03729)
   cholesterol-ester-13,16,19-doco + H2O -> 13,16,19-docosatrienoic acid + cholesterol + H+  (endoplasmic reticulum)
   Genes: V3C99_014168

146. Acyl-CoA:cholesterol O-acyltransferase (MAR03671)
   10,13,16,19-docosatetraenoyl-CoA + cholesterol -> cholesterol-ester-10,13,16,19-docosa + CoA  (endoplasmic reticulum)
   Genes: V3C99_004758

147. Acyl-CoA:cholesterol O-acyltransferase (MAR03672)
   12,15,18,21-tetracosatetraenoyl-CoA + cholesterol -> cholesterol-ester-12,15,18,21-tetracosa + CoA  (endoplasmic reticulum)
   Genes: V3C99_004758

148. Steryl-ester acylhydrolase (MAR03731)
   cholesterol-ester-12,15,18,21-tetracosa + H2O -> 12,15,18,21-tetracosatetraenoic acid + cholesterol + H+  (endoplasmic reticulum)
   Genes: V3C99_014168

149. Acyl-CoA:cholesterol O-acyltransferase (MAR03673)
   cholesterol + linoleoyl-CoA -> cholesterol-ester-lin + CoA  (endoplasmic reticulum)
   Genes: V3C99_004758
   Evidence: PMID 2760547, 7822296, 9242919

150. Steryl-ester acylhydrolase (MAR03732)
   cholesterol-ester-lin + H2O -> cholesterol + H+ + linoleate  (endoplasmic reticulum)
   Genes: V3C99_014168
   Evidence: PMID 11230747, 8112342

151. Acyl-CoA:cholesterol O-acyltransferase (MAR03674)
   cholesterol + gamma-linolenoyl-CoA -> cholesterol-ester-gamma-lin + CoA  (endoplasmic reticulum)
   Genes: V3C99_004758
   Evidence: PMID 2760547, 7822296, 9242919

152. Steryl-ester acylhydrolase (MAR03733)
   cholesterol-ester-gamma-lin + H2O -> cholesterol + gamma-linolenate + H+  (endoplasmic reticulum)
   Genes: V3C99_014168
   Evidence: PMID 11230747, 8112342

153. Acyl-CoA:cholesterol O-acyltransferase (MAR03675)
   cholesterol + dihomo-gamma-linolenoyl-CoA -> cholesterol-ester-dihomo-gamma + CoA  (endoplasmic reticulum)
   Genes: V3C99_004758

154. Steryl-ester acylhydrolase (MAR03734)
   cholesterol-ester-dihomo-gamma + H2O -> cholesterol + dihomo-gamma-linolenate + H+  (endoplasmic reticulum)
   Genes: V3C99_014168

155. Acyl-CoA:cholesterol O-acyltransferase (MAR03676)
   arachidonyl-CoA + cholesterol -> cholesterol-ester-arach + CoA  (endoplasmic reticulum)
   Genes: V3C99_004758
   Evidence: PMID 2760547, 7822296, 9242919

156. Steryl-ester acylhydrolase (MAR03735)
   cholesterol-ester-arach + H2O -> arachidonate + cholesterol + H+  (endoplasmic reticulum)
   Genes: V3C99_014168
   Evidence: PMID 11230747, 8112342

157. Acyl-CoA:cholesterol O-acyltransferase (MAR03677)
   (7Z,10Z,13Z,16Z)-docosatetraenoyl-CoA + cholesterol -> cholesterol-ester-7,10,13,16-docosa + CoA  (endoplasmic reticulum)
   Genes: V3C99_004758

158. Steryl-ester acylhydrolase (MAR03736)
   cholesterol-ester-7,10,13,16-docosa + H2O -> adrenic acid + cholesterol + H+  (endoplasmic reticulum)
   Genes: V3C99_014168

159. Acyl-CoA:cholesterol O-acyltransferase (MAR03678)
   (9Z,12Z,15Z,18Z)-tetracosatetraenoyl-CoA + cholesterol -> cholesterol-ester-9,12,15,18-tetraco + CoA  (endoplasmic reticulum)
   Genes: V3C99_004758

160. Steryl-ester acylhydrolase (MAR03737)
   cholesterol-ester-9,12,15,18-tetraco + H2O -> (9Z,12Z,15Z,18Z)-TTA + cholesterol + H+  (endoplasmic reticulum)
   Genes: V3C99_014168

161. Acyl-CoA:cholesterol O-acyltransferase (MAR03679)
   (6Z,9Z,12Z,15Z,18Z)-tetracosapentaenoyl-CoA + cholesterol -> cholesterol-ester-6,9,12,15,18-tetraco + CoA  (endoplasmic reticulum)
   Genes: V3C99_004758

162. Steryl-ester acylhydrolase (MAR03738)
   cholesterol-ester-6,9,12,15,18-tetraco + H2O -> (6Z,9Z,12Z,15Z,18Z)-TPA + cholesterol + H+  (endoplasmic reticulum)
   Genes: V3C99_014168

163. Acyl-CoA:cholesterol O-acyltransferase (MAR03680)
   (4Z,7Z,10Z,13Z,16Z)-docosapentaenoyl-CoA + cholesterol -> cholesterol-ester-4,7,10,13,16-docosa + CoA  (endoplasmic reticulum)
   Genes: V3C99_004758

164. Steryl-ester acylhydrolase (MAR03739)
   cholesterol-ester-4,7,10,13,16-docosa + H2O -> (4Z,7Z,10Z,13Z,16Z)-DPA + cholesterol + H+  (endoplasmic reticulum)
   Genes: V3C99_014168

165. Acyl-CoA:cholesterol O-acyltransferase (MAR03681)
   (11Z,14Z)-eicosadienoyl-CoA + cholesterol -> cholesterol-ester-11,14-eicosa + CoA  (endoplasmic reticulum)
   Genes: V3C99_004758

166. Steryl-ester acylhydrolase (MAR03740)
   cholesterol-ester-11,14-eicosa + H2O -> (11Z,14Z)-eicosadienoic acid + cholesterol + H+  (endoplasmic reticulum)
   Genes: V3C99_014168

167. Acyl-CoA:cholesterol O-acyltransferase (MAR03682)
   (13Z,16Z)-docosadienoyl-CoA + cholesterol -> cholesterol-ester-13,16-docosa + CoA  (endoplasmic reticulum)
   Genes: V3C99_004758

168. Steryl-ester acylhydrolase (MAR03741)
   cholesterol-ester-13,16-docosa + H2O -> (13Z,16Z)-docosadienoic acid + cholesterol + H+  (endoplasmic reticulum)
   Genes: V3C99_014168

169. Acyl-CoA:cholesterol O-acyltransferase (MAR03683)
   10,13,16-docosatrienoyl-CoA + cholesterol -> cholesterol-ester-10,13,16-docosa + CoA  (endoplasmic reticulum)
   Genes: V3C99_004758

170. Steryl-ester acylhydrolase (MAR03742)
   cholesterol-ester-10,13,16-docosa + H2O -> 10,13,16-docosatriynoic acid + cholesterol + H+  (endoplasmic reticulum)
   Genes: V3C99_014168

171. Steryl-ester acylhydrolase (MAR03539)
   cholesterol-ester-tridec + H2O -> cholesterol + H+ + tridecylic acid  (lysosome)
   Genes: V3C99_014168

172. Steryl-ester acylhydrolase (MAR03544)
   cholesterol-ester-penta + H2O -> cholesterol + H+ + pentadecylic acid  (lysosome)
   Genes: V3C99_014168

173. Steryl-ester acylhydrolase (MAR03545)
   cholesterol-ester-palm + H2O -> cholesterol + H+ + palmitate  (lysosome)
   Genes: V3C99_014168
   Evidence: PMID 11230747, 8112342

174. Steryl-ester acylhydrolase (MAR03547)
   cholesterol-ester-palmn + H2O -> cholesterol + H+ + palmitolate  (lysosome)
   Genes: V3C99_014168

175. Steryl-ester acylhydrolase (MAR03551)
   cholesterol-ester-stea + H2O -> cholesterol + H+ + stearate  (lysosome)
   Genes: V3C99_014168
   Evidence: PMID 11230747, 8112342

176. Steryl-ester acylhydrolase (MAR03552)
   cholesterol-ester-ol + H2O -> cholesterol + H+ + oleate  (lysosome)
   Genes: V3C99_014168
   Evidence: PMID 11230747, 8112342

177. Steryl-ester acylhydrolase (MAR03558)
   cholesterol-ester-nanode + H2O -> cholesterol + H+ + nonadecylic acid  (lysosome)
   Genes: V3C99_014168

178. Steryl-ester acylhydrolase (MAR03569)
   cholesterol-ester-trico + H2O -> cholesterol + H+ + tricosanoic acid  (lysosome)
   Genes: V3C99_014168

179. Steryl-ester acylhydrolase (MAR03570)
   cholesterol-ester-tetraco + H2O -> cholesterol + H+ + lignocerate  (lysosome)
   Genes: V3C99_014168